Protoheme biosynthesis in Paramagnetospirillum marisnigri

Class: Porphyrin-containing compound metabolism. Proteins placed by automatic annotation (unreviewed entries).

Sub-pathway: protoheme from protoporphyrin-IX
Step 1 of 1: protoporphyrin ferrochelatase (EC 4.98.1.1); coproporphyrin ferrochelatase (EC 4.99.1.9). Genes: hemH (A6A04_02770, A0A178MQI1)
  heme b + 2 H(+) = protoporphyrin IX + Fe(2+) [RHEA:22584]
  Fe-coproporphyrin III + 2 H(+) = coproporphyrin III + Fe(2+) [RHEA:49572]
